Organism: Sulfurimonas autotrophica DSM 16294. Proteins placed by automatic annotation (unreviewed entries).

Member: ribonucleoside-diphosphate reductase (EC 1.17.4.1). Genes: Saut_0009 (E0UP25), Saut_2157 (E0USA6)
  a 2'-deoxyribonucleoside 5'-diphosphate + [thioredoxin]-disulfide + H2O = a ribonucleoside 5'-diphosphate + [thioredoxin]-dithiol [RHEA:23252]

Pathway: DNA replication (genetic information processing) in Sulfurimonas autotrophica DSM 16294.
